Mycolicibacterium sp. 46.1-1 (Dengtongchu/Genome-metabolic-model): Polyprenyl Metabolism
Organism: Mycolicibacterium sp.
8 reactions and 3 genes.
The model file names no subsystems; reactions are grouped by the subsystem or pathway that their identifiers have in BiGG, VMH, KEGG or MetaCyc, so a group may be only a fragment of its pathway.

- 2-C-methyl-D-erythritol 2,4-cyclodiphosphate + 2 Reduced ferredoxin → 2 Oxidized ferredoxin + H2O + Hmbpp c in the cytosol. HMEDS, encoded by NODE_7_length_251839_cov_47_709001_39.
- 2 H+ + Hmbpp c + NADH → H2O + Isopentenyl diphosphate + NAD+ in the cytosol. HMEDR, encoded by NODE_23_length_83537_cov_54_584434_19.
- Farnesyl diphosphate + 7 Isopentenyl diphosphate → (E,E,E,E,E,E,E,Z,Z) Decaprenyl diphosphate + 7 Diphosphate in the cytosol. DCPDPS, no gene assigned.
- (E,E,E,E,E,E,E,Z,Z) Decaprenyl diphosphate + Isopentenyl diphosphate + H+ → Diphosphate + Undecaprenyl diphosphate in the cytosol. UDPDPS2, encoded by NODE_9_length_201676_cov_58_507781_147.
- Farnesyl diphosphate + 7 Isopentenyl diphosphate → All trans Decaprenyl diphosphate + 7 Diphosphate in the cytosol. Decaprenyl synthase (EC 2.5.1.91), no gene assigned.
- All trans Decaprenyl diphosphate + Isopentenyl diphosphate + H+ → Diphosphate + Undecaprenyl diphosphate in the cytosol. Undecaprenyl-diphosphate synthase, encoded by NODE_9_length_201676_cov_58_507781_147.
- Geranylgeranyl diphosphate + 7 Isopentenyl diphosphate + H+ → 7 Diphosphate + Undecaprenyl diphosphate in the cytosol. IPDPUDCT, encoded by NODE_9_length_201676_cov_58_507781_147.
- 2-C-methyl-D-erythritol 2,4-cyclodiphosphate + H+ → 1-hydroxy-2-methyl-2-(E)-butenyl 4-diphosphate + H2O in the cytosol. 2C-methyl-D-erythritol 2,4 cyclodiphosphate dehydratase, no gene assigned.

Genes: NODE_23_length_83537_cov_54_584434_19, NODE_7_length_251839_cov_47_709001_39, NODE_9_length_201676_cov_58_507781_147